# Glycerolipid metabolism - Alcaligenes faecalis ZD02
KEGG pathway afa00561
Organism: Alcaligenes faecalis ZD02 (Prokaryotes > Bacteria > Betaproteobacteria > Alcaligenes)
Projected from a reference pathway through KEGG orthologs, so not all of it need apply to this organism.
Class: Metabolism > Lipid metabolism

Reactions:
1-Acyl-sn-glycerol 3-phosphate => Phosphatidate. Phosphatidate + CoA <=> 1-Acyl-sn-glycerol 3-phosphate + Acyl-CoA (R02241, EC 2.3.1.51). Catalysed by 1-acyl-sn-glycerol-3-phosphate acyltransferase: UZ73_06530, UZ73_13705.
Glycerol => sn-Glycerol 3-phosphate. ATP + Glycerol <=> ADP + sn-Glycerol 3-phosphate (R00847, EC 2.7.1.30). Catalysed by glycerol kinase: glpK (UZ73_15380).
Acyl phosphate + sn-Glycerol 3-phosphate => 1-Acyl-sn-glycerol 3-phosphate. Acyl phosphate + sn-Glycerol 3-phosphate <=> 1-Acyl-sn-glycerol 3-phosphate + Orthophosphate (R12241, EC 2.3.1.275). Catalysed by acyl phosphate:glycerol-3-phosphate acyltransferase: UZ73_00830.
1,2-Diacyl-sn-glycerol => Phosphatidate. ATP + 1,2-Diacyl-sn-glycerol <=> ADP + Phosphatidate (R02240, EC 2.7.1.107). Catalysed by diacylglycerol kinase (ATP): UZ73_14895.
D-Glyceraldehyde <=> D-Glycerate. D-Glyceraldehyde + NAD+ + H2O <=> D-Glycerate + NADH + H+ (R01752, EC 1.2.1.3). Catalysed by aldehyde dehydrogenase (NAD+): UZ73_06945.
D-Glycerate => 2-Phospho-D-glycerate. D-Glycerate + ATP <=> 2-Phospho-D-glycerate + ADP (R08572, EC 2.7.1.165). Catalysed by glycerate 2-kinase: UZ73_07840.
Acyl-[acyl-carrier protein] => Acyl phosphate. Acyl-[acyl-carrier protein] + Orthophosphate <=> Acyl phosphate + Acyl-carrier protein (R12240, EC 2.3.1.274). Catalysed by phosphate acyltransferase: UZ73_03340.
